A KEGG organism pathway
Organism: Streptomyces stoeckheimensis (Prokaryotes > Bacteria > Actinomycetota > Streptomyces)
Derived from the reference map by orthology, which does not show that the pathway is active here.
Only part of this genome's gene assignments is listed here.

[Reactions]
- D-Glucose 1-phosphate => UDP-glucose. UTP + D-Glucose 1-phosphate <=> Diphosphate + UDP-glucose (R00289, EC 2.7.7.9). Catalysed by UTP--glucose-1-phosphate uridylyltransferase: galU (ACE1OC_24365).
- L-Xylulose <=> L-Xylulose 1-phosphate. ATP + L-Xylulose <=> ADP + L-Xylulose 1-phosphate (R01902, EC 2.7.1.5). Catalysed by rhamnulokinase: ACE1OC_03605.
- L-Xylulose <=> L-Lyxose (R01906, EC 5.3.1.-). Catalysed by L-rhamnose isomerase / sugar isomerase: rhaI (ACE1OC_03615).
- D-Xylose <=> D-Xylulose (R01432, EC 5.3.1.5). Catalysed by xylose isomerase: xylA (ACE1OC_37630).
- D-Ribulose 5-phosphate <=> D-Xylulose 5-phosphate (R01529, EC 5.1.3.1). Catalysed by ribulose-phosphate 3-epimerase: rpe (ACE1OC_33040).
- D-Ribulose <=> D-Ribulose 5-phosphate. ATP + D-Ribulose <=> ADP + D-Ribulose 5-phosphate (R01526, EC 2.7.1.16). Catalysed by L-ribulokinase: araB (ACE1OC_37655).
- L-Arabinose <=> L-Ribulose (R01761, EC 5.3.1.4). Catalysed by L-arabinose isomerase: araA (ACE1OC_37650).
- L-Ribulose <=> L-Ribulose 5-phosphate. ATP + L-Ribulose <=> ADP + L-Ribulose 5-phosphate (R02439, EC 2.7.1.16). Catalysed by L-ribulokinase: araB.
- L-Ribulose 5-phosphate <=> D-Xylulose 5-phosphate (R05850, EC 5.1.3.4). Catalysed by L-ribulose-5-phosphate 4-epimerase: araD (ACE1OC_37685).

Name of this pathway: Pentose and glucuronate interconversions - Streptomyces stoeckheimensis
KEGG pathway ssto00040
Class: Metabolism > Carbohydrate metabolism
